Organism: Mus musculus
Source: Rat Genome Database disease ontology annotations
Evidence codes: ISO sequence orthology

Genes annotated directly (5):
- Fbn1 (fibrillin 1): ISO from ClinVar PMID:25741868
- Tgfbr1 (transforming growth factor, beta receptor I): ISO from ClinVar PMID:25741868
- Smad3 (SMAD family member 3): ISO from ClinVar PMID:25741868
- Slc2a10 (solute carrier family 2 (facilitated glucose transporter), member 10): ISO from ClinVar PMID:25741868
- Acta2 (actin alpha 2, smooth muscle, aorta): ISO from CTD; ISO from OMIM; ISO from ClinVar PMID:15138499

Disease: Familial Thoracic Aortic Aneurysm 6
Identifier: DOID:9001516
Synonyms: AAT6; familial thoracic aortic aneurysm with livedo reticularis and iris flocculi
Parent terms: is a thoracic aortic aneurysm; is a Livedo Reticularis
